Organism: Kocuria subflava. Proteins placed by automatic annotation (unreviewed entries).

Sub-pathway: CDP-diacylglycerol from sn-glycerol 3-phosphate
Step 3 of 3: phosphatidate cytidylyltransferase (EC 2.7.7.41). Genes: GTW58_00240 (A0A846TIU8), GTW58_08200 (A0A846TXH0)
  a 1,2-diacyl-sn-glycero-3-phosphate + CTP + H(+) = a CDP-1,2-diacyl-sn-glycerol + diphosphate [RHEA:16229]

Pathway: CDP-diacylglycerol biosynthesis (phospholipid metabolism) in Kocuria subflava.
